Amino sugar and nucleotide sugar metabolism - Verrucomicrobia bacterium S94
KEGG pathway vbs00520
Organism: Verrucomicrobia bacterium S94 (Prokaryotes > Bacteria > Verrucomicrobiota > unclassified Verrucomicrobia)
The steps and any description are KEGG's general ones. This genome's genes are matched to them by orthology.
Class: Metabolism > Glycan biosynthesis and metabolism

## UDP-MurNAc biosynthesis, Fru-6P => UDP-MurNAc (module M00995, complete in this genome)
(1) D-Fructose 6-phosphate => D-Glucosamine 6-phosphate. L-Glutamine + D-Fructose 6-phosphate <=> L-Glutamate + D-Glucosamine 6-phosphate (R00768, EC 2.6.1.16). Catalysed by glutamine---fructose-6-phosphate transaminase (isomerizing): glmS (EGM51_08090).
(2) D-Glucosamine 6-phosphate <=> alpha-D-Glucosamine 1-phosphate. alpha-D-Glucosamine 1-phosphate <=> D-Glucosamine 6-phosphate (R02060, EC 5.4.2.10). Catalysed by phosphoglucosamine mutase: glmM (EGM51_05100).
(3) alpha-D-Glucosamine 1-phosphate => N-Acetyl-alpha-D-glucosamine 1-phosphate. Acetyl-CoA + alpha-D-Glucosamine 1-phosphate <=> CoA + N-Acetyl-alpha-D-glucosamine 1-phosphate (R05332, EC 2.3.1.157). Catalysed by bifunctional UDP-N-acetylglucosamine pyrophosphorylase / glucosamine-1-phosphate N-acetyltransferase: EGM51_05095.
(4) N-Acetyl-alpha-D-glucosamine 1-phosphate => UDP-N-acetyl-alpha-D-glucosamine. UTP + N-Acetyl-alpha-D-glucosamine 1-phosphate <=> Diphosphate + UDP-N-acetyl-alpha-D-glucosamine (R00416, EC 2.7.7.23). Catalysed by bifunctional UDP-N-acetylglucosamine pyrophosphorylase / glucosamine-1-phosphate N-acetyltransferase: EGM51_05095.
(5) UDP-N-acetyl-alpha-D-glucosamine => UDP-N-acetyl-3-(1-carboxyvinyl)-D-glucosamine. Phosphoenolpyruvate + UDP-N-acetyl-alpha-D-glucosamine <=> UDP-N-acetyl-3-(1-carboxyvinyl)-D-glucosamine + Orthophosphate (R00660, EC 2.5.1.7). Catalysed by UDP-N-acetylglucosamine 1-carboxyvinyltransferase: murA (EGM51_14985).
(6) UDP-N-acetyl-3-(1-carboxyvinyl)-D-glucosamine => UDP-N-acetylmuramate. UDP-N-acetylmuramate + NAD+ <=> UDP-N-acetyl-3-(1-carboxyvinyl)-D-glucosamine + NADH + H+ (R03191, EC 1.3.1.98). Catalysed by UDP-N-acetylmuramate dehydrogenase: murB (EGM51_06445). Alternatively: UDP-N-acetylmuramate + NADP+ <=> UDP-N-acetyl-3-(1-carboxyvinyl)-D-glucosamine + NADPH + H+ (R03192, EC 1.3.1.98). Catalysed by UDP-N-acetylmuramate dehydrogenase: murB.

## UDP-Glc biosynthesis, Glc => UDP-Glc (module M00549, complete in this genome)
(1) alpha-D-Glucose => alpha-D-Glucose 6-phosphate. ATP + alpha-D-Glucose <=> ADP + alpha-D-Glucose 6-phosphate (R01786, EC 2.7.1.1). Catalysed by hexokinase: EGM51_09285, EGM51_09290.
(2) alpha-D-Glucose 6-phosphate <=> D-Glucose 1-phosphate. D-Glucose 1-phosphate <=> alpha-D-Glucose 6-phosphate (R00959, EC 5.4.2.2). Catalysed by phosphoglucomutase: EGM51_16480.
(3) D-Glucose 1-phosphate <=> UDP-glucose. UTP + D-Glucose 1-phosphate <=> Diphosphate + UDP-glucose (R00289, EC 2.7.7.64). Catalysed by UDP-sugar pyrophosphorylase: EGM51_17175.

## GDP-Man biosynthesis, Man => GDP-Man (module M01015, complete in this genome)
(1) D-Mannose => D-Mannose 6-phosphate. ATP + D-Mannose <=> ADP + D-Mannose 6-phosphate (R01326, EC 2.7.1.1). Catalysed by hexokinase: EGM51_09285, EGM51_09290.
(2) D-Mannose 6-phosphate <=> D-Mannose 1-phosphate (R01818, EC 5.4.2.8). Catalysed by phosphomannomutase: EGM51_07000.
(3) D-Mannose 1-phosphate <=> GDP-mannose. GTP + D-Mannose 1-phosphate <=> Diphosphate + GDP-mannose (R00885, EC 2.7.7.13). Catalysed by mannose-1-phosphate guanylyltransferase: EGM51_07210.

## UDP-GlcA/GalA biosynthesis, UDP-Glc => UDP-GlcA => UDP-GalA (module M00999, complete in this genome)
(1) UDP-glucose => UDP-glucuronate. UDP-glucose + H2O + 2 NAD+ <=> UDP-glucuronate + 2 NADH + 2 H+ (R00286, EC 1.1.1.22). Catalysed by UDPglucose 6-dehydrogenase: EGM51_00020.
(2) UDP-glucuronate <=> UDP-D-galacturonate (R01385, EC 5.1.3.6). Catalysed by UDP-glucuronate 4-epimerase: EGM51_00530.

## Further reactions
* UDP-glucuronate => UDP-D-xylose. UDP-glucuronate <=> UDP-D-xylose + CO2 (R01384, EC 4.1.1.35). Catalysed by UDP-glucuronate decarboxylase: EGM51_04280.
* D-Fructose 6-phosphate <=> D-Mannose 6-phosphate. D-Mannose 6-phosphate <=> D-Fructose 6-phosphate (R00772, EC 5.3.1.8). Catalysed by mannose-6-phosphate isomerase: EGM51_01960.
* alpha-D-Galactose => alpha-D-Galactose 1-phosphate. ATP + alpha-D-Galactose <=> ADP + alpha-D-Galactose 1-phosphate (R01092, EC 2.7.1.6). Catalysed by galactokinase: galK (EGM51_03125).
* beta-L-Arabinose 1-phosphate <=> UDP-L-arabinose. UTP + beta-L-Arabinose 1-phosphate <=> Diphosphate + UDP-L-arabinose (R03077, EC 2.7.7.64). Catalysed by UDP-sugar pyrophosphorylase: EGM51_17175.
* UDP-glucose <=> UDP-alpha-D-galactose (R00291, EC 5.1.3.2). Catalysed by UDP-glucose 4-epimerase: galE (EGM51_03120).
* D-Glucuronate 1-phosphate <=> UDP-glucuronate. UTP + D-Glucuronate 1-phosphate <=> Diphosphate + UDP-glucuronate (R01381, EC 2.7.7.64). Catalysed by UDP-sugar pyrophosphorylase: EGM51_17175.
* D-Glucosamine => D-Glucosamine 6-phosphate. ATP + D-Glucosamine <=> ADP + D-Glucosamine 6-phosphate (R01961, EC 2.7.1.1). Catalysed by hexokinase: EGM51_09285, EGM51_09290.
* alpha-D-Glucose 6-phosphate <=> beta-D-Fructose 6-phosphate (R02740, EC 5.3.1.9). Catalysed by glucose-6-phosphate isomerase: EGM51_03780.
* alpha-D-Glucose 6-phosphate <=> D-Fructose 6-phosphate (R13199, EC 5.3.1.9). Catalysed by glucose-6-phosphate isomerase: EGM51_03780.
* D-Glucose 1-phosphate <=> ADP-glucose. ATP + D-Glucose 1-phosphate <=> Diphosphate + ADP-glucose (R00948, EC 2.7.7.27). Catalysed by glucose-1-phosphate adenylyltransferase: EGM51_08705.
* D-Glucose 1-phosphate <=> CDP-glucose. CTP + D-Glucose 1-phosphate <=> Diphosphate + CDP-glucose (R00956, EC 2.7.7.33). Catalysed by glucose-1-phosphate cytidylyltransferase: rfbF (EGM51_00575).
* GDP-mannose <=> GDP-L-galactose (R00889, EC 5.1.3.18). Catalysed by GDP-D-mannose 3', 5'-epimerase: EGM51_07930.
* GDP-mannose <=> GDP-L-gulose (R07672, EC 5.1.3.18). Catalysed by GDP-D-mannose 3', 5'-epimerase: EGM51_07930.
* alpha-D-Galactose 1-phosphate <=> UDP-alpha-D-galactose. UTP + alpha-D-Galactose 1-phosphate <=> Diphosphate + UDP-alpha-D-galactose (R00502, EC 2.7.7.64). Catalysed by UDP-sugar pyrophosphorylase: EGM51_17175.
* GDP-L-fucose <=> GDP-4-dehydro-6-deoxy-D-mannose. GDP-L-fucose + NADP+ <=> GDP-4-dehydro-6-deoxy-D-mannose + NADPH + H+ (R05692, EC 1.1.1.271). Catalysed by GDP-L-fucose synthase: EGM51_08030.
* D-Fructose => D-Fructose 6-phosphate. ATP + D-Fructose <=> ADP + D-Fructose 6-phosphate (R00760, EC 2.7.1.1, 2.7.1.4). Catalysed by hexokinase: EGM51_09285, EGM51_09290; fructokinase: EGM51_11755.
* alpha-D-Xylose 1-phosphate <=> UDP-D-xylose. UTP + alpha-D-Xylose 1-phosphate <=> Diphosphate + UDP-D-xylose (R01471, EC 2.7.7.64). Catalysed by UDP-sugar pyrophosphorylase: EGM51_17175.

## Other genes on the map
* gmd (EGM51_08040): GDP-mannose 4,6-dehydratase [K01711; EC 4.2.1.47]

## Modules complete in this genome
* UDP-Glc biosynthesis, Glc => UDP-Glc (M00549)
* UDP-GlcNAc biosynthesis, prokaryotes, Fru-6P => UDP-GlcNAc (M00909)
* UDP-MurNAc biosynthesis, Fru-6P => UDP-MurNAc (M00995)
* UDP-GlcA/GalA biosynthesis, UDP-Glc => UDP-GlcA => UDP-GalA (M00999)
* GDP-Man biosynthesis, Man => GDP-Man (M01015)
* GDP-Man biosynthesis, Fru-6P => GDP-Man (M01000)
